Transport, Outer Membrane Porin in Lactobacillus senmaizukei DSM 21775 NBRC 103853
Subsystem of EMBL GEMs Lactobacillus senmaizukei DSM 21775 NBRC 103853, a genome-scale metabolic model of Lactobacillus senmaizukei DSM 21775 NBRC 103853. It holds 34 reactions.
The model file names no subsystems; reactions are grouped by the subsystem or pathway that their identifiers have in BiGG, VMH, KEGG or MetaCyc, so a group may be only a fragment of its pathway.

1. 23cAMP transport via diffusion (extracellular to periplasm)
   2',3'-Cyclic AMP [extracellular space] ⇌ 2',3'-Cyclic AMP [periplasm]

2. 23cCMP transport via diffusion (extracellular to periplasm)
   2',3'-Cyclic CMP [extracellular space] ⇌ 2',3'-Cyclic CMP [periplasm]

3. 23cGMP transport via diffusion (extracellular to periplasm)
   2',3'-Cyclic GMP [extracellular space] ⇌ 2',3'-Cyclic GMP [periplasm]

4. 23cUMP transport via diffusion (extracellular to periplasm)
   2',3'-Cyclic UMP [extracellular space] ⇌ 2',3'-Cyclic UMP [periplasm]

5. LalaDgluMdap (tripeptide) transport via diffusion (extracellular to periplasm)
   L-alanine-D-glutamate-meso-2,6-diaminoheptanedioate [extracellular space] ⇌ L-alanine-D-glutamate-meso-2,6-diaminoheptanedioate [periplasm]

6. LalaDgluMdapDala (pentapeptide) transport via diffusion (extracellular to periplasm)
   L-alanine-D-glutamate-meso-2,6-diaminoheptanedioate-D-alanine [extracellular space] ⇌ L-alanine-D-glutamate-meso-2,6-diaminoheptanedioate-D-alanine [periplasm]

7. 4-aminobutyrate transport via diffusion (extracellular to periplasm)
   4-Aminobutanoate [extracellular space] ⇌ 4-Aminobutanoate [periplasm]

8. N-acetylmuramate transport via diffusion (extracellular to periplasm)
   N-Acetylmuramate [extracellular space] → N-Acetylmuramate [periplasm]

9. Adenine transport via diffusion (extracellular to periplasm)
   Adenine [extracellular space] ⇌ Adenine [periplasm]

10. Aminoimidazole riboside transport via diffusion extracellular to periplasm
   Aminoimidazole-riboside [extracellular space] ⇌ Aminoimidazole-riboside [periplasm]

11. L-alanine transport via diffusion (extracellular to periplasm)
   L-Alanine [extracellular space] ⇌ L-Alanine [periplasm]

12. GlcNAc-anhMurNAc transport via diffusion (extracellular to periplasm)
   N-Acetyl-D-glucosamine(anhydrous)N-Acetylmuramic acid [extracellular space] ⇌ N-Acetyl-D-glucosamine(anhydrous)N-Acetylmuramic acid [periplasm]

13. L-arabinose transport via diffusion (extracellular to periplasm)
   L-Arabinose [extracellular space] ⇌ L-Arabinose [periplasm]

14. L-aspartate transport via diffusion (extracellular to periplasm)
   L-Aspartate [extracellular space] ⇌ L-Aspartate [periplasm]

15. Beta-alanine transport via diffusion (extracellular to periplasm)
   Beta-Alanine [extracellular space] ⇌ Beta-Alanine [periplasm]

16. Calcium (Ca+2) transport via diffusion (extracellular to periplasm), EC 3.6.3.8
   Calcium [extracellular space] ⇌ Calcium [periplasm]

17. Cadmium (Cd+2) transport via diffusion (extracellular to periplasm)
   Cadmium [extracellular space] ⇌ Cadmium [periplasm]

18. Chloride (Cl-1) transport via diffusion (extracellular to periplasm)
   Chloride [extracellular space] ⇌ Chloride [periplasm]

19. L-carnitine transport via diffusion (extracellular to periplasm)
   L-Carnitine [extracellular space] ⇌ L-Carnitine [periplasm]

20. Copper (Cu+1) transport via diffusion (extracellular to periplasm)
   Cu+ [extracellular space] ⇌ Cu+ [periplasm]

21. Cytidine transport via diffusion (extracellular to periplasm)
   Cytidine [extracellular space] ⇌ Cytidine [periplasm]

22. D-arabinose transport via diffusion (extracellular to periplasm)
   D Arabinose [extracellular space] ⇌ D Arabinose [periplasm]

23. D-serine transport via diffusion (extracellular to periplasm)
   D-Serine [extracellular space] ⇌ D-Serine [periplasm]

24. D-gluconate transport via diffusion (extracellular to periplasm)
   D-Gluconate [extracellular space] ⇌ D-Gluconate [periplasm]

25. Glycine transport via diffusion (extracellular to periplasm)
   Glycine [extracellular space] ⇌ Glycine [periplasm]

26. Guanosine transport via diffusion (extracellular to periplasm)
   Guanosine [extracellular space] ⇌ Guanosine [periplasm]

27. H2O transport via diffusion (extracellular to periplasm)
   H2O [extracellular space] ⇌ H2O [periplasm]
   Genes: none (spontaneous)

28. 3-(3-hydroxyphenyl)propionate transport via diffusion (extracellular to periplasm)
   3-(3-hydroxy-phenyl)propionate [extracellular space] ⇌ 3-(3-hydroxy-phenyl)propionate [periplasm]

29. Magnesium (Mg+2) transport via diffusion (extracellular to periplasm)
   Magnesium [extracellular space] ⇌ Magnesium [periplasm]

30. Ammonia transport via diffusion (extracellular to periplasm)
   Ammonium [extracellular space] ⇌ Ammonium [periplasm]
   Genes: none (spontaneous)

31. Phosphate transport via diffusion (extracellular to periplasm)
   Phosphate [extracellular space] ⇌ Phosphate [periplasm]

32. Succinate transport via diffusion (extracellular to periplasm)
   Succinate [extracellular space] ⇌ Succinate [periplasm]

33. D-xylose transport via diffusion (extracellular to periplasm)
   D-Xylose [extracellular space] ⇌ D-Xylose [periplasm]

34. Zinc (Zn+2) transport via diffusion (extracellular to periplasm)
   Zinc [extracellular space] ⇌ Zinc [periplasm]